Organism: Arabidopsis thaliana
Source: MapMan bin assignment (PLAZA 5.0)

Genes assigned to this bin (1):
- AT4G30820 (cyclin-dependent kinase-activating kinase assembly factor-related / CDK-activating kinase assembly factor-like protein)

MapMan bin: RNA biosynthesis > RNA polymerase II-dependent transcription > transcription initiation > TFIIh basal transcription factor complex > CAK kinase module > scaffolding component TFB3
Identifier: 15.3.3.5.2.3
Parent bin: RNA biosynthesis > RNA polymerase II-dependent transcription > transcription initiation > TFIIh basal transcription factor complex > CAK kinase module
